Pathway: Glycerolipid metabolism - Weissella confusa
KEGG pathway wcf00561
Organism: Weissella confusa (Prokaryotes > Bacteria > Bacilli > Weissella)
The steps and any description are KEGG's general ones. This genome's genes are matched to them by orthology.
Class: Metabolism > Lipid metabolism

## Reactions
1-Acyl-sn-glycerol 3-phosphate => Phosphatidate. Phosphatidate + CoA <=> 1-Acyl-sn-glycerol 3-phosphate + Acyl-CoA (R02241, EC 2.3.1.51). Catalysed by 1-acyl-sn-glycerol-3-phosphate acyltransferase: C6P13_06570.
Glycerol => sn-Glycerol 3-phosphate. ATP + Glycerol <=> ADP + sn-Glycerol 3-phosphate (R00847, EC 2.7.1.30). Catalysed by glycerol kinase: glpK (C6P13_03580), glpK (C6P13_09465).
Acyl phosphate + sn-Glycerol 3-phosphate => 1-Acyl-sn-glycerol 3-phosphate. Acyl phosphate + sn-Glycerol 3-phosphate <=> 1-Acyl-sn-glycerol 3-phosphate + Orthophosphate (R12241, EC 2.3.1.275). Catalysed by acyl phosphate:glycerol-3-phosphate acyltransferase: plsY (C6P13_05125).
1,2-Diacyl-sn-glycerol => Phosphatidate. ATP + 1,2-Diacyl-sn-glycerol <=> ADP + Phosphatidate (R02240, EC 2.7.1.107). Catalysed by diacylglycerol kinase (ATP): C6P13_07025.
Diglucosyldiacylglycerol => Glycerophosphoglycoglycerolipid. Phosphatidylglycerol + Diglucosyldiacylglycerol <=> 1,2-Diacyl-sn-glycerol + Glycerophosphoglycoglycerolipid (R05081, EC 2.7.8.20). Catalysed by lipoteichoic acid synthase: C6P13_07770, C6P13_10285.
1,2-Diacyl-sn-glycerol => 1,2-Diacyl-3-alpha-D-glucosyl-sn-glycerol. UDP-glucose + 1,2-Diacyl-sn-glycerol <=> UDP + 1,2-Diacyl-3-alpha-D-glucosyl-sn-glycerol (R10850, EC 2.4.1.337). Catalysed by 1,2-diacylglycerol 3-alpha-glucosyltransferase: C6P13_07790.
alpha-Kojibiosyldiacylglycerol => Glycerophosphoglycoglycerolipid. Phosphatidylglycerol + alpha-Kojibiosyldiacylglycerol <=> 1,2-Diacyl-sn-glycerol + Glycerophosphoglycoglycerolipid (R10849, EC 2.7.8.20). Catalysed by lipoteichoic acid synthase: C6P13_07770, C6P13_10285.
D-Glycerate => 2-Phospho-D-glycerate. D-Glycerate + ATP <=> 2-Phospho-D-glycerate + ADP (R08572, EC 2.7.1.165). Catalysed by glycerate 2-kinase: C6P13_04100.
Acyl-[acyl-carrier protein] => Acyl phosphate. Acyl-[acyl-carrier protein] + Orthophosphate <=> Acyl phosphate + Acyl-carrier protein (R12240, EC 2.3.1.274). Catalysed by phosphate acyltransferase: C6P13_03490.

## Compounds on the reference map, across all species
UDP-glucose; Acyl-CoA; sn-Glycerol 3-phosphate; D-Glucose 1-phosphate; Glycerone phosphate; Glycerol; Fatty acid; Acyl-[acyl-carrier protein]; Glycerone; 3-Phospho-D-glycerate; D-Glycerate; Phosphatidate; Triacylglycerol; D-Glyceraldehyde; 2-Phospho-D-glycerate; 1,2-Diacyl-sn-glycerol; 1-Acyl-sn-glycerol 3-phosphate; 3-Hydroxypropanal; 1-Acylglycerol; Acyl phosphate; Propane-1,3-diol; 1,2-Diacyl-3-beta-D-galactosyl-sn-glycerol; 3-D-Glucosyl-1,2-diacylglycerol; 2-Acyl-3-O-(beta-D-galactosyl)-sn-glycerol; 1,2-Diacyl-3-[3-(alpha-D-N-acetylneuraminyl)-beta-D-galactosyl]-sn-glycerol; 3-beta-D-Galactosyl-sn-glycerol; Digalactosyl-diacylglycerol; Acyl1-monogalactosyl-diacylglycerol; Diglucosyldiacylglycerol; Glycerophosphoglycoglycerolipid; Lipoteichoic acid; 1,2-Diacyl-3-alpha-D-glucosyl-sn-glycerol; alpha-Kojibiosyldiacylglycerol; UDP-6-sulfoquinovose; Sulfoquinovosyldiacylglycerol; Glycerophosphoglycoglycerolipid; Lipoteichoic acid; 1,2-Diacyl-3-O-[beta-D-galactosyl-(1->6)-beta-D-galactosyl]-sn-glycerol

## Related pathways
Glycolysis / Gluconeogenesis; Glycerophospholipid metabolism
